TRNA-queuosine biosynthesis in Novosphingobium lindaniclasticum LE124

Class: tRNA modification. Proteins placed by automatic annotation (unreviewed entries).

Member: preQ1 synthase (EC 1.7.1.13). Genes: queF (L284_00060, T0I5T3)
  7-aminomethyl-7-carbaguanine + 2 NADP(+) = 7-cyano-7-carbaguanine + 2 NADPH + 3 H(+) [RHEA:13409]
Member: tRNA-guanosine(34) preQ1 transglycosylase (EC 2.4.2.29). Genes: tgt (L284_20125, T0IBK0)
  7-aminomethyl-7-carbaguanine + guanosine(34) in tRNA = 7-aminomethyl-7-carbaguanosine(34) in tRNA + guanine [RHEA:24104]
Member: S-adenosylmethionine:tRNA ribosyltransferase-isomerase (EC 2.4.99.17). Genes: queA (L284_20145, T0IHF5)
  7-aminomethyl-7-carbaguanosine(34) in tRNA + S-adenosyl-L-methionine = epoxyqueuosine(34) in tRNA + adenine + L-methionine + 2 H(+) [RHEA:32155]
Member: epoxyqueuosine reductase (EC 1.17.99.6). Genes: queG (L284_21525, T0IES1)
  epoxyqueuosine(34) in tRNA + AH2 = queuosine(34) in tRNA + A + H2O [RHEA:32159]
